# Cyanoamino acid metabolism - Pseudomonas agarici
KEGG pathway pagb00460
Organism: Pseudomonas agarici (Prokaryotes > Bacteria > other Gammaproteobacteria > Pseudomonas)
Derived from the reference map by orthology, which does not show that the pathway is active here.
Only part of this genome's gene assignments is listed here.
Class: Metabolism > Metabolism of other amino acids

Reactions
- Glycine <=> L-Serine. 5,10-Methylenetetrahydrofolate + Glycine + H2O <=> Tetrahydrofolate + L-Serine (R00945, EC 2.1.2.1). Catalysed by glycine hydroxymethyltransferase: glyA (AWM79_00445), glyA (AWM79_22530).
